A KEGG organism pathway
Organism: Stutzerimonas zhaodongensis (Prokaryotes > Bacteria > other Gammaproteobacteria > Stutzerimonas)
Projected from a reference pathway through KEGG orthologs, so not all of it need apply to this organism.

[Reaction sequence 1 (genes listed for only part of it)]
Step 1: Triacylglycerol => 1,2-Diacyl-sn-glycerol. Triacylglycerol + H2O <=> 1,2-Diacyl-sn-glycerol + Fatty acid (R02250, EC 3.1.1.3). Catalysed by triacylglycerol lipase: KQ248_13975.
Step 2: 1,2-Diacyl-sn-glycerol => 1-Acylglycerol. 1,2-Diacyl-sn-glycerol + H2O <=> 1-Acylglycerol + Fatty acid (R02687, EC 3.1.1.3). Catalysed by triacylglycerol lipase: KQ248_13975.
Step 3: 1-Acylglycerol => Glycerol. Reaction R01351. No gene is listed for this step.

[Further reactions]
  sn-Glycerol 3-phosphate => 1-Acyl-sn-glycerol 3-phosphate. sn-Glycerol 3-phosphate + Acyl-CoA <=> 1-Acyl-sn-glycerol 3-phosphate + CoA (R00851, EC 2.3.1.15). Catalysed by glycerol-3-phosphate O-acyltransferase: plsB (KQ248_12205).
  1-Acyl-sn-glycerol 3-phosphate => Phosphatidate. Phosphatidate + CoA <=> 1-Acyl-sn-glycerol 3-phosphate + Acyl-CoA (R02241, EC 2.3.1.51). Catalysed by 1-acyl-sn-glycerol-3-phosphate acyltransferase: KQ248_03985.
  Glycerol => sn-Glycerol 3-phosphate. ATP + Glycerol <=> ADP + sn-Glycerol 3-phosphate (R00847, EC 2.7.1.30). Catalysed by glycerol kinase: glpK (KQ248_11755).
  Acyl phosphate + sn-Glycerol 3-phosphate => 1-Acyl-sn-glycerol 3-phosphate. Acyl phosphate + sn-Glycerol 3-phosphate <=> 1-Acyl-sn-glycerol 3-phosphate + Orthophosphate (R12241, EC 2.3.1.275). Catalysed by acyl phosphate:glycerol-3-phosphate acyltransferase: plsY (KQ248_01225).
  1,2-Diacyl-sn-glycerol => Phosphatidate. ATP + 1,2-Diacyl-sn-glycerol <=> ADP + Phosphatidate (R02240, EC 2.7.1.107). Catalysed by diacylglycerol kinase (ATP): KQ248_00545.
  D-Glycerate => 2-Phospho-D-glycerate. D-Glycerate + ATP <=> 2-Phospho-D-glycerate + ADP (R08572, EC 2.7.1.165). Catalysed by glycerate 2-kinase: KQ248_20390.
  Glycerol <=> D-Glyceraldehyde. Glycerol + NADP+ <=> D-Glyceraldehyde + NADPH + H+ (R01041, EC 1.1.1.2). Catalysed by alcohol dehydrogenase (NADP+): KQ248_11390.
  Acyl-[acyl-carrier protein] => Acyl phosphate. Acyl-[acyl-carrier protein] + Orthophosphate <=> Acyl phosphate + Acyl-carrier protein (R12240, EC 2.3.1.274). Catalysed by phosphate acyltransferase: plsX (KQ248_19230).

The pathway described above: Glycerolipid metabolism - Stutzerimonas zhaodongensis
KEGG pathway pzd00561
Class: Metabolism > Lipid metabolism
